Organism: Corynebacterium canis. Proteins placed by automatic annotation (unreviewed entries).

Sub-pathway: IMP from hypoxanthine
Step 1 of 1: hypoxanthine phosphoribosyltransferase (EC 2.4.2.8). Genes: hpt (FRX94_10615, A0A5C5U9R6)
  GMP + diphosphate = guanine + 5-phospho-alpha-D-ribose 1-diphosphate [RHEA:25424]
  IMP + diphosphate = hypoxanthine + 5-phospho-alpha-D-ribose 1-diphosphate [RHEA:17973]

Pathway: IMP biosynthesis via salvage pathway (purine metabolism) in Corynebacterium canis.
